Purine nucleoside salvage in Epilithonimonas bovis DSM 19482

Class: Purine metabolism. Proteins placed by automatic annotation (unreviewed entries).

Other members. Genes: SAMN05660493_01926 (A0A1U7PXI0)
